Organism: Brachypodium distachyon
Source: MapMan bin assignment (PLAZA 5.0)

Genes assigned to this bin (3):
- LOC100831273 (40S ribosomal protein S28)
- LOC104584494 (40S ribosomal protein S28)
- Bradi3g00500

MapMan bin: Protein biosynthesis > ribosome biogenesis > small ribosomal subunit (SSU) > SSU proteome > component RPS28
Identifier: 17.1.3.1.30
Parent bin: Protein biosynthesis > ribosome biogenesis > small ribosomal subunit (SSU) > SSU proteome
